Organism: Saccharum spontaneum
Source: MapMan bin assignment (PLAZA 5.0)

Plastocyanin copper-protein (2):
Sspon.08G0024590-1B, Sspon.08G0024590-2D

Cytochrome hemoprotein (2):
Sspon.02G0004920-2B Sspon.02G0004920-3D

MapMan bin: Photosynthesis > photophosphorylation > Cytb6/f to PS-I electron carriers
Identifier: 1.1.3
Parent bin: Photosynthesis > photophosphorylation
Child terms with annotated genes: Photosynthesis > photophosphorylation > Cytb6/f to PS-I electron carriers > plastocyanin copper-protein (PetE) (2); Photosynthesis > photophosphorylation > Cytb6/f to PS-I electron carriers > cytochrome hemoprotein (Cytc6a) (2)
